Solute transport > carrier-mediated transport > APC superfamily > borate transporter (BOR)
Zostera marina, MapMan bin assignment (PLAZA 5.0)

Identifier: 24.2.3.6
Parent bin: Solute transport > carrier-mediated transport > APC superfamily

Genes assigned to this bin (2):
- Zosma01g07870
- Zosma05g26020
